Organism: Brassica napus
Source: MapMan bin assignment (PLAZA 5.0)

Gamma-glutamyl cyclotransferase (10):
A01p07010, A06p36720, A08p18740, A09p05920, A10p07340, C01p07740, C03p88120, C06p00780, C07p41820, C09p06500

Oxoprolinase (2):
C06p17940, A07p19500

Amidase (2):
A09p29950, C09p37900

MapMan bin: Redox homeostasis > glutathione-based redox regulation > glutathione degradation
Identifier: 10.3.2
Parent bin: Redox homeostasis > glutathione-based redox regulation
Child terms with annotated genes: Redox homeostasis > glutathione-based redox regulation > glutathione degradation > gamma-glutamyl cyclotransferase (10); Redox homeostasis > glutathione-based redox regulation > glutathione degradation > oxoprolinase (2); Redox homeostasis > glutathione-based redox regulation > glutathione degradation > deaminated-glutathione amidase (2)
